IMP biosynthesis via de novo pathway in Nesospiza acunhae

Class: Purine metabolism. Proteins placed by automatic annotation (unreviewed entries).

Sub-pathway: 5-amino-1-(5-phospho-D-ribosyl)imidazole from N(2)-formyl-N(1)-(5-phospho-D-ribosyl)glycinamide
Step 2 of 2: phosphoribosylformylglycinamidine cyclo-ligase (EC 6.3.3.1); phosphoribosylamine--glycine ligase (EC 6.3.4.13); phosphoribosylglycinamide formyltransferase 1 (EC 2.1.2.2). Genes: Gart_0 (NESACU_R02895, A0A7K7S6P1)
  2-formamido-N(1)-(5-O-phospho-beta-D-ribosyl)acetamidine + ATP = 5-amino-1-(5-phospho-beta-D-ribosyl)imidazole + ADP + phosphate + H(+) [RHEA:23032]
  5-phospho-beta-D-ribosylamine + glycine + ATP = N(1)-(5-phospho-beta-D-ribosyl)glycinamide + ADP + phosphate + H(+) [RHEA:17453]
  N(1)-(5-phospho-beta-D-ribosyl)glycinamide + (6R)-10-formyltetrahydrofolate = N(2)-formyl-N(1)-(5-phospho-beta-D-ribosyl)glycinamide + (6S)-5,6,7,8-tetrahydrofolate + H(+) [RHEA:15053]

Sub-pathway: 5-amino-1-(5-phospho-D-ribosyl)imidazole-4-carboxamide from 5-amino-1-(5-phospho-D-ribosyl)imidazole-4-carboxylate
Step 2 of 2: adenylosuccinate lyase (EC 4.3.2.2). Genes: Adsl (NESACU_R00063, A0A7K7RII1)
  (2S)-2-[5-amino-1-(5-phospho-beta-D-ribosyl)imidazole-4-carboxamido]succinate = 5-amino-1-(5-phospho-beta-D-ribosyl)imidazole-4-carboxamide + fumarate [RHEA:23920]
  N(6)-(1,2-dicarboxyethyl)-AMP = fumarate + AMP [RHEA:16853]

Sub-pathway: IMP from 5-formamido-1-(5-phospho-D-ribosyl)imidazole-4-carboxamide
Step 1 of 1: IMP cyclohydrolase (EC 3.5.4.10); phosphoribosylaminoimidazolecarboxamide formyltransferase (EC 2.1.2.3). Genes: Atic (NESACU_R11794, A0A7K7RMQ7)
  IMP + H2O = 5-formamido-1-(5-phospho-D-ribosyl)imidazole-4-carboxamide [RHEA:18445]
  (6R)-10-formyltetrahydrofolate + 5-amino-1-(5-phospho-beta-D-ribosyl)imidazole-4-carboxamide = 5-formamido-1-(5-phospho-D-ribosyl)imidazole-4-carboxamide + (6S)-5,6,7,8-tetrahydrofolate [RHEA:22192]
  10-formyldihydrofolate + 5-amino-1-(5-phospho-beta-D-ribosyl)imidazole-4-carboxamide = 5-formamido-1-(5-phospho-D-ribosyl)imidazole-4-carboxamide + 7,8-dihydrofolate [RHEA:59144]

Not placed at a step:
Other members. Genes: Gart_1 (NESACU_R12306, A0A7K7S6A5), Airc (NESACU_R14705, A0A7K7S7Z5)
